Pathway: Butanoate metabolism - Micromonospora maris
KEGG pathway vma00650
Organism: Micromonospora maris (Prokaryotes > Bacteria > Actinomycetota > Micromonospora)
Projected from a reference pathway through KEGG orthologs, so not all of it need apply to this organism.
Class: Metabolism > Carbohydrate metabolism

GABA (gamma-Aminobutyrate) shunt (module M00027, partly present):
(1) L-Glutamate => 4-Aminobutanoate. Reaction R00261. No gene is listed for this step.
(2) 4-Aminobutanoate <=> Succinate semialdehyde. 4-Aminobutanoate + 2-Oxoglutarate <=> Succinate semialdehyde + L-Glutamate (R01648, EC 2.6.1.19). Catalysed by 4-aminobutyrate aminotransferase: VAB18032_25470; 4-aminobutyrate aminotransferase / (S)-3-amino-2-methylpropionate transaminase / 5-aminovalerate transaminase: VAB18032_09610.
(3) Succinate semialdehyde => Succinate. Succinate semialdehyde + NAD+ + H2O <=> Succinate + NADH + H+ (R00713, EC 1.2.1.16). Catalysed by succinate-semialdehyde dehydrogenase / glutarate-semialdehyde dehydrogenase: VAB18032_24865, gabD1 (VAB18032_14135), VAB18032_17425. Alternatively: Succinate semialdehyde + NADP+ + H2O <=> Succinate + NADPH + H+ (R00714, EC 1.2.1.16, 1.2.1.79). Catalysed by succinate-semialdehyde dehydrogenase / glutarate-semialdehyde dehydrogenase: VAB18032_24865, gabD1, VAB18032_17425.

Ketone body biosynthesis, acetyl-CoA => acetoacetate/3-hydroxybutyrate/acetone (module M00088, partly present):
(1) Acetyl-CoA <=> Acetoacetyl-CoA. 2 Acetyl-CoA <=> CoA + Acetoacetyl-CoA (R00238, EC 2.3.1.16, 2.3.1.9). Catalysed by acetyl-CoA C-acetyltransferase: VAB18032_05315, VAB18032_07130, VAB18032_09275, VAB18032_29421.
(2) Acetoacetyl-CoA + Acetyl-CoA => (S)-3-Hydroxy-3-methylglutaryl-CoA. Reaction R01978. No gene is listed for this step.
(3) (S)-3-Hydroxy-3-methylglutaryl-CoA => Acetoacetate + Acetyl-CoA. (S)-3-Hydroxy-3-methylglutaryl-CoA <=> Acetyl-CoA + Acetoacetate (R01360, EC 4.1.3.4). Catalysed by hydroxymethylglutaryl-CoA lyase: VAB18032_04710.
(4) Acetoacetate <=> (R)-3-Hydroxybutanoate. (R)-3-Hydroxybutanoate + NAD+ <=> Acetoacetate + NADH + H+ (R01361, EC 1.1.1.30). Catalysed by 3-hydroxybutyrate dehydrogenase: VAB18032_14700.
(5) From the product of step 3: Acetoacetate => Acetone. Reaction R01366. No gene is listed for this step.

Further reactions:
Acetoacetate => Acetoacetyl-CoA. ATP + Acetoacetate + CoA <=> AMP + Diphosphate + Acetoacetyl-CoA (R01357, EC 6.2.1.16). Catalysed by acetoacetyl-CoA synthetase: VAB18032_09430.
Succinate <=> Fumarate. Quinone + Succinate <=> Hydroquinone + Fumarate (R02164, EC 1.3.5.1). Catalysed by succinate dehydrogenase flavoprotein subunit: sdhA (VAB18032_14040), sdhA (VAB18032_00355); succinate dehydrogenase iron-sulfur subunit: VAB18032_14035, VAB18032_00360; succinate dehydrogenase cytochrome b subunit: VAB18032_14045.
Pyruvate => (S)-2-Acetolactate. (S)-2-Acetolactate + CO2 <=> 2 Pyruvate (R00226, EC 2.2.1.6). Catalysed by acetolactate synthase I/II/III large subunit: VAB18032_22255, VAB18032_20640, VAB18032_11195, VAB18032_17840; acetolactate synthase I/III small subunit: ilvH (VAB18032_11200).
(R)-Acetoin <=> (R,R)-Butane-2,3-diol. (R,R)-Butane-2,3-diol + NAD+ <=> (R)-Acetoin + NADH + H+ (R02946, EC 1.1.1.4). Catalysed by (R,R)-butanediol dehydrogenase / meso-butanediol dehydrogenase / diacetyl reductase: VAB18032_19480.
Diacetyl => (R)-Acetoin. (R)-Acetoin + NAD+ <=> Diacetyl + NADH + H+ (R02855, EC 1.1.1.303). Catalysed by (R,R)-butanediol dehydrogenase / meso-butanediol dehydrogenase / diacetyl reductase: VAB18032_19480.
Pyruvate => Acetyl-CoA. 2 Reduced ferredoxin + Acetyl-CoA + CO2 + 2 H+ <=> 2 Oxidized ferredoxin + Pyruvate + CoA (R01196, EC 1.2.7.11). Catalysed by 2-oxoglutarate/2-oxoacid ferredoxin oxidoreductase subunit alpha: VAB18032_08040; 2-oxoglutarate/2-oxoacid ferredoxin oxidoreductase subunit beta: VAB18032_08035.
Butanal => Butanoyl-CoA. Butanal + CoA + NAD+ <=> Butanoyl-CoA + NADH + H+ (R01172, EC 1.2.1.10). Catalysed by acetaldehyde dehydrogenase: VAB18032_17790, VAB18032_28751.
Crotonoyl-CoA <=> (S)-3-Hydroxybutanoyl-CoA. (S)-3-Hydroxybutanoyl-CoA <=> Crotonoyl-CoA + H2O (R03026, EC 4.2.1.17). Catalysed by enoyl-CoA hydratase: VAB18032_10990.
(S)-3-Hydroxybutanoyl-CoA <=> Acetoacetyl-CoA. (S)-3-Hydroxybutanoyl-CoA + NADP+ <=> Acetoacetyl-CoA + NADPH + H+ (R01976, EC 1.1.1.157). Catalysed by 3-hydroxybutyryl-CoA dehydrogenase: VAB18032_29471, VAB18032_29526, VAB18032_05425.
2-Hydroxyglutarate <=> 2-Hydroxyglutaryl-CoA. Acetyl-CoA + 2-Hydroxyglutarate <=> Acetate + 2-Hydroxyglutaryl-CoA (R04000, EC 2.8.3.12). Catalysed by glutaconate CoA-transferase, subunit A: VAB18032_19715; glutaconate CoA-transferase, subunit B: VAB18032_19720.
meso-2,3-Butanediol <=> (S)-Acetoin. meso-2,3-Butanediol + NAD+ <=> (S)-Acetoin + NADH + H+ (R10504, EC 1.1.1.-). Catalysed by (R,R)-butanediol dehydrogenase / meso-butanediol dehydrogenase / diacetyl reductase: VAB18032_19480.
